Glutathione biosynthesis in Camponotus floridanus

Class: Sulfur metabolism. Proteins placed by automatic annotation (unreviewed entries).

Sub-pathway: glutathione from L-cysteine and L-glutamate
Step 1 of 2: glutamate--cysteine ligase (EC 6.3.2.2). Genes: EAG_11844 (E2APX7)
  L-cysteine + L-glutamate + ATP = gamma-L-glutamyl-L-cysteine + ADP + phosphate + H(+) [RHEA:13285]
Step 2 of 2: glutathione synthase (EC 6.3.2.3). Genes: EAG_06034 (E2B066)
  gamma-L-glutamyl-L-cysteine + glycine + ATP = glutathione + ADP + phosphate + H(+) [RHEA:13557]
Step 2 of 2: glutathione synthase (EC 6.3.2.3). Genes: EAG_04927 (E1ZX19)
  gamma-L-glutamyl-L-cysteine + glycine + ATP = glutathione + ADP + phosphate + H(+) [RHEA:13557]
  gamma-L-glutamyl-(2S)-2-aminobutanoate + glycine + ATP = ophthalmate + ADP + phosphate + H(+) [RHEA:72075]

Not placed at a step:
Other members. Genes: EAG_13252 (E2AEA8)
